One-carbon metabolism in Manihot esculenta

Organism: Manihot esculenta. PlantSEED functional roles with their genes and reactions; genes were assigned by protein similarity to curated Arabidopsis enzymes.

Formate dehydrogenase (EC 1.2.1.2)
  genes: cassava4.1_008265m, cassava4.1_009602m
  NAD + Formate <=> NADH + CO2

Class: Other

MetaCyc pathways covered: formate oxidation to CO2